Organism: Aggregatimonas sangjinii F202Z8, genome GCF_005943945.1 (Bacteroidota); 2 of 17 orthologous groups of one pathway present.

- Ycf3, Photosystem I assembly protein Ycf3, contains TPR repeats (COG5713): FGM00_RS00705 (WP_175416161.1, 457 aa), FGM00_RS06415 (WP_138852102.1, 698 aa)
- Ycf37, Photosystem I assembly protein Ycf37, contains TPR repeats (COG5714): FGM00_RS02195 (WP_138851338.1, 495 aa), FGM00_RS08955 (WP_138852578.1, 692 aa), FGM00_RS14030 (WP_138853512.1, 734 aa), FGM00_RS16810 (WP_138854029.1, 694 aa)
Not found in this genome: PsaA (COG5701), PsaB (COG5702), PsaC (COG5703), PsaD (COG5704), PsaE (COG5705), PsaF (COG5706), PsaI (COG5707), PsaJ (COG5708), PsaK (COG5709), PsaL (COG5710), PsaM (COG5711), Ycf4 (COG5712), Ycf33 (COG5715), LHCA5 (COG5743), PsaX (COG5745)

Pathway or system: Photosystem I.
